# Araip.EEF42 targets

Organism: Arachis ipaensis
Source: PlantRegMap
Method: promoter scan with the factor's binding motif, no further support

Genes with the motif in their promoter (158):
Araip.2XT6U, Araip.PE3Y1, Araip.G8VKU, Araip.MY88Z, Araip.2A041, Araip.B0ECC, Araip.L7T89, Araip.G2VTY, Araip.ZR1EV, Araip.Z3AEH, Araip.U4Z8E, Araip.QEE3P, Araip.T9QZJ, Araip.Z6YX8, Araip.AP7L0, Araip.UWL1V, Araip.J78T0, Araip.K7B9E, Araip.Q46NQ, Araip.LFA21, Araip.M1KBX, Araip.TXX9M, Araip.CV2PU, Araip.YJR6B, Araip.P64B2,
Araip.1K894, Araip.2TI5X, Araip.IU11P, Araip.T9BHU, Araip.N482C, Araip.4U431, Araip.AW97C, Araip.X4LX7, Araip.C9ZVI, Araip.XJM91, Araip.1WW89, Araip.X58QR, Araip.I5L5E, Araip.4CB7E, Araip.S5HFC, Araip.E035B, Araip.P4CV0, Araip.U790X, Araip.H4V9E, Araip.HD0UX, Araip.IR1I9, Araip.SM8VL, Araip.T58E6, Araip.P3AGE, Araip.I1FHG,
Araip.36SP7, Araip.0FD7T, Araip.29CN1, Araip.81UYE, Araip.L421X, Araip.25YSB, Araip.U07A5, Araip.C7VQB, Araip.3Z1UD, Araip.V27GP, Araip.PLA9S, Araip.N5BF8, Araip.M8GNY, Araip.3VS2Z, Araip.2FG6G, Araip.H2Q5S, Araip.H2PVZ, Araip.V0WP4, Araip.BY20P, Araip.JU0CQ, Araip.00H39, Araip.H7HAS, Araip.520IQ, Araip.ZN9J6, Araip.NEN8H,
Araip.77LN0, Araip.WVA6C, Araip.DH4P5, Araip.L5JJM, Araip.YZ09I, Araip.N6N6R, Araip.8R5FS, Araip.WHW1G, Araip.57HPK, Araip.TGK8R, Araip.2U1JX, Araip.4I9DT, Araip.I73VG, Araip.3B8UB, Araip.201XS, Araip.DQK56, Araip.65YKZ, Araip.79DZB, Araip.B6PLM, Araip.60WTQ, Araip.AI7N6, Araip.NM7R0, Araip.UBP04, Araip.N3IH7, Araip.29533,
Araip.RT1VC, Araip.IQE81, Araip.1SQ6T, Araip.MDC0I, Araip.X4P9K, Araip.6C7DA, Araip.MX0WZ, Araip.16UV2, Araip.I4IS9, Araip.DXA51, Araip.VSU1N, Araip.A0PP8, Araip.UQ1CG, Araip.AD1AP, Araip.K93UK, Araip.8BW8G, Araip.FV0SJ, Araip.93CKA, Araip.Y2RPP, Araip.N1N85, Araip.WT4L7, Araip.21P0S, Araip.XWA1Q, Araip.3T09B, Araip.MPI7G,
Araip.AIW9K, Araip.2S2Q5, Araip.QP93E, Araip.UF6MD, Araip.F2LMB, Araip.J467Z, Araip.9HJ5A, Araip.D3EXS, Araip.L56JQ, Araip.6B0QP, Araip.NQP0X, Araip.4F8KA, Araip.EKZ7I, Araip.0AA7U, Araip.7G9C4, Araip.8PG2B, Araip.P1KXD, Araip.X44PT, Araip.1185X, Araip.8TB4E, Araip.TZ9UD, Araip.9ND7T, Araip.J16J0, Araip.G1J68, Araip.Z9E6P,
Araip.NDU2E, Araip.HV7J0, Araip.S339P, Araip.71WMA, Araip.3Y88U, Araip.Q2L49, Araip.8B2K9, Araip.LZJ1L
